MapMan bin: Photosynthesis > photophosphorylation > photosystem II > LHC-II complex > component LHCb4
Species: Digitaria exilis
Database: MapMan bin assignment (PLAZA 5.0)
Identifier: 1.1.1.1.2
Parent bin: Photosynthesis > photophosphorylation > photosystem II > LHC-II complex

Genes assigned to this bin (2):
- Dexi2A01G0030060
- Dexi2B01G0029020
